# Aldh3b1
Organism: Rattus norvegicus (translated from human by orthology)
Evidence: text mining, prediction, high-throughput screens or automatic expansion of pathway diagrams; not curated as such by hand
Identifier: A0A0G2K7W2

Text-mined or predicted regulation:
A6JNM5 induces transcription of Aldh3b1 [ExTRI; PMID 22905112]
Transcription factors without a cited paper, each regulates transcription of Aldh3b1: A0A8I5ZMQ8, Egr1, Esr1, Fos, Foxa1 [PAZAR, DoRothEA confidence D]; A0A8I6AMA1, A0A8I6GBK7, A6HRJ3, A6IHA5, Hsf1, Klf5, Maz, Mbd3, Mnt, Nr1h2, Six5, Sox9, Srebf2, Zfp1007l1, Zfp273l-ps1 [ReMap, DoRothEA confidence D]; Gtf2b, Myc, Nr3c1, Smc3, Tfap2a [ENCODE-proximal]; Hnf4a [HOCOMOCO, PAZAR, DoRothEA confidence C]; Hnf4g, Zkscan1 [HOCOMOCO, ReMap, DoRothEA confidence C]; Tfap2c [ENCODE-proximal, PAZAR, DoRothEA confidence D]